GDP-alpha-D-mannose biosynthesis in Marinomonas profundi

Class: Nucleotide-sugar biosynthesis. Proteins placed by automatic annotation (unreviewed entries).

Sub-pathway: GDP-alpha-D-mannose from alpha-D-mannose 1-phosphate (GTP route)
Step 1 of 1: mannose-1-phosphate guanylyltransferase (EC 2.7.7.13). Genes: HGG82_08540 (A0A847R1P4), HGG82_15900 (A0A847R511)
  alpha-D-mannose 1-phosphate + GTP + H(+) = GDP-alpha-D-mannose + diphosphate [RHEA:15229]
